One subsystem of EMBL GEMs Winogradskyella psychrotolerans RS 3, a genome-scale metabolic model of Winogradskyella psychrotolerans RS 3: 7 reactions and 5 genes.
The model file names no subsystems; reactions are grouped by the subsystem or pathway that their identifiers have in BiGG, VMH, KEGG or MetaCyc, so a group may be only a fragment of its pathway.

reaction | equation | compartment | EC | gene rule | PMID
Glycolaldehyde dehydrogenase | Glycolaldehyde + H2O + NAD+ → Glycolate + 2 H+ + NADH | cytosol | 1.2.1.21 | WP_020894690.1 or WP_020897066.1 | -
2-amino-4-hydroxy-6-hydroxymethyldihydropteridine diphosphokinase | ATP + 2 Amino 4 hydroxy 6 hydroxymethyl 7 8 dihydropteridine → AMP + H+ + 2 Amino 4 hydroxy 6 hydroxymethyl 7 8 dihydropteridine diphosphate | cytosol | - | - | -
Dihydropteroate synthase | 4-Aminobenzoate + 2 Amino 4 hydroxy 6 hydroxymethyl 7 8 dihydropteridine diphosphate → Dihydropteroate + Diphosphate | cytosol | 2.5.1.15 | WP_020896430.1 | -
Methylenetetrahydrofolate dehydrogenase (NADP) | 5,10-Methylenetetrahydrofolate + NADP+ ⇌ 5,10-Methenyltetrahydrofolate + NADPH | cytosol | 1.5.1.5 | WP_020896639.1 | -
Methenyltetrahydrofolate cyclohydrolase | H2O + 5,10-Methenyltetrahydrofolate ⇌ 10-Formyltetrahydrofolate + H+ | cytosol | 3.5.4.9 | WP_020896639.1 | -
Formyltetrahydrofolate deformylase | 10-Formyltetrahydrofolate + H2O → Formate + H+ + 5,6,7,8-Tetrahydrofolate | cytosol | 3.5.1.10 | WP_020895420.1 | -
Formate-tetrahydrofolate ligase | ATP + Formate + 5,6,7,8-Tetrahydrofolate → 10-Formyltetrahydrofolate + ADP + Phosphate | cytosol | 6.3.4.3 | WP_020896639.1 | -

Genes: WP_020896430.1, WP_020895420.1, WP_020896639.1, WP_020894690.1, WP_020897066.1

Subsystem: Folate Metabolism